23S rRNA modification in Seonamhaeicola S2-3

Genome GCF_001971785.1 (Bacteroidota); 7 of 12 orthologous groups present.

- RlmF, 23S rRNA A1618 N6-methylase RlmF (COG3129; EC 2.1.1.181): BWZ22_RS01125 (WP_076697377.1, 291 aa)
- RlmH, 23S rRNA pseudoU1915 N3-methylase RlmH (COG1576; EC 2.1.1.177): BWZ22_RS13005 (WP_076700643.1, 157 aa)
- RlmK, 23S rRNA G2069 N7-methylase RlmK or C1962 C5-methylase RlmI (COG1092; EC 2.1.1.264): BWZ22_RS15495 (WP_076701729.1, 407 aa)
- RlmL, 23S rRNA G2445 N2-methylase RlmL (COG0116; EC 2.1.1.173): BWZ22_RS00795 (WP_076697226.1, 385 aa)
- RlmN, 23S rRNA A2503 and tRNA A37 adenine C2-methylase RlmN (COG0820; EC 2.1.1.192): BWZ22_RS09555 (WP_076699633.1, 346 aa)
- RlhA, 23S rRNA C2501 and tRNA U34 5'-hydroxylation protein RlhA/YrrN/YrrO (COG0826): BWZ22_RS07290 (WP_076699000.1, 414 aa)
- RluA, 23S rRNA- or tRNA-specific pseudouridine synthase RluA (COG0564; EC 5.4.99.28;EC 5.4.99.29): BWZ22_RS01255 (WP_076697448.1, 345 aa), BWZ22_RS13655 (WP_076700873.1, 562 aa), BWZ22_RS15165 (WP_076701574.1, 233 aa)
Not found in this genome: RlmE (COG0293), RlmJ (COG2961), RlmM (COG2933), MrnC (COG1939), YhaM (COG3481)
